CDP-diacylglycerol biosynthesis in Rhizobium subbaraonis

Class: Phospholipid metabolism. Proteins placed by automatic annotation (unreviewed entries).

Sub-pathway: CDP-diacylglycerol from sn-glycerol 3-phosphate
Step 3 of 3: phosphatidate cytidylyltransferase (EC 2.7.7.41). Genes: SAMN05892877_105241 (A0A285UAI4)
  a 1,2-diacyl-sn-glycero-3-phosphate + CTP + H(+) = a CDP-1,2-diacyl-sn-glycerol + diphosphate [RHEA:16229]
